Na+-translocating NADH dehydrogenase in Skermanella pratensis W17

Genome GCF_008843145.1 (Alphaproteobacteria); 1 of 7 orthologous groups present.

- NqrF, Na+-transporting NADH:ubiquinone oxidoreductase, subunit NqrF (COG2871; EC 7.2.1.1): DPR14_RS19885 (WP_158046705.1, 352 aa)
Not found in this genome: NqrA (COG1726), NqrB (COG1805), NqrC (COG2869), NqrD (COG1347), NqrE (COG2209), NqrM (COG2991)
